Organism: Halotalea alkalilenta. Proteins placed by automatic annotation (unreviewed entries).

Sub-pathway: phosphatidylglycerol from CDP-diacylglycerol
Step 2 of 2: phosphatidylglycerophosphatase (EC 3.1.3.27). Genes: A5892_16785 (A0A172YI76)
  a 1,2-diacyl-sn-glycero-3-phospho-(1'-sn-glycero-3'-phosphate) + H2O = a 1,2-diacyl-sn-glycero-3-phospho-(1'-sn-glycerol) + phosphate [RHEA:33751]

Pathway: phosphatidylglycerol biosynthesis (phospholipid metabolism) in Halotalea alkalilenta.
